Organism: Aeromicrobium choanae. Proteins placed by automatic annotation (unreviewed entries).

Other members. Genes: SAMN06295964_0924 (A0A1T4YVW7)

Pathway: malonyl-CoA biosynthesis (lipid metabolism) in Aeromicrobium choanae.
